# Bacterial secretion system - Methanotorris igneus
KEGG pathway mig03070
Organism: Methanotorris igneus (Prokaryotes > Archaea > Methanobacteriota > Methanotorris)
Genes are placed on KEGG's reference pathway by orthology. The organism may not use every step.
Only part of this genome's gene assignments is listed here.
Class: Environmental Information Processing > Membrane transport

Genes
- Metig_0488: signal recognition particle-docking protein FtsY [K03110]
